MapMan bin: Cell division > DNA replication > preinitiation > origin recognition complex > component ORC1
Species: Cucumis sativus
Database: MapMan bin assignment (MapMan store resource 536)
Identifier: 13.1.1.1.1
Parent bin: Cell division > DNA replication > preinitiation > origin recognition complex

Genes assigned to this bin (2):
- csav3_3g030760
- csav3_6g052450
